# Histidine metabolism - Nitrosarchaeum sp. AC2
KEGG pathway nic00340
Organism: Nitrosarchaeum sp. AC2 (Prokaryotes > Archaea > Nitrososphaerota > Nitrosarchaeum)
Projected from a reference pathway through KEGG orthologs, so not all of it need apply to this organism.
Class: Metabolism > Amino acid metabolism

## Histidine biosynthesis, PRPP => histidine (module M00026, partly present)
Step 1: 5-Phospho-alpha-D-ribose 1-diphosphate <=> 1-(5-Phospho-D-ribosyl)-ATP. Reaction R01071. No gene is listed for this step.
Step 2: 1-(5-Phospho-D-ribosyl)-ATP => Phosphoribosyl-AMP. Reaction R04035. No gene is listed for this step.
Step 3: Phosphoribosyl-AMP => 5-(5-Phospho-D-ribosylaminoformimino)-1-(5-phosphoribosyl)-imidazole-4-carboxamide. Phosphoribosyl-AMP + H2O <=> 5-(5-Phospho-D-ribosylaminoformimino)-1-(5-phosphoribosyl)-imidazole-4-carboxamide (R04037, EC 3.5.4.19). Catalysed by phosphoribosyl-AMP cyclohydrolase: DSQ20_09040.
Step 4: 5-(5-Phospho-D-ribosylaminoformimino)-1-(5-phosphoribosyl)-imidazole-4-carboxamide <=> N-(5'-Phospho-D-1'-ribulosylformimino)-5-amino-1-(5''-phospho-D-ribosyl)-4-imidazolecarboxamide (R04640, EC 5.3.1.16). Catalysed by phosphoribosylformimino-5-aminoimidazole carboxamide ribotide isomerase: hisA (DSQ20_09050).
Step 5: N-(5'-Phospho-D-1'-ribulosylformimino)-5-amino-1-(5''-phospho-D-ribosyl)-4-imidazolecarboxamide => D-erythro-1-(Imidazol-4-yl)glycerol 3-phosphate. N-(5'-Phospho-D-1'-ribulosylformimino)-5-amino-1-(5''-phospho-D-ribosyl)-4-imidazolecarboxamide + L-Glutamine <=> D-erythro-1-(Imidazol-4-yl)glycerol 3-phosphate + 1-(5'-Phosphoribosyl)-5-amino-4-imidazolecarboxamide + L-Glutamate (R04558, EC 4.3.2.10). Catalysed by imidazole glycerol-phosphate synthase subunit HisF: DSQ20_09045; imidazole glycerol-phosphate synthase subunit HisH: hisH (DSQ20_09055).
Step 6: D-erythro-1-(Imidazol-4-yl)glycerol 3-phosphate => 3-(Imidazol-4-yl)-2-oxopropyl phosphate. D-erythro-1-(Imidazol-4-yl)glycerol 3-phosphate <=> 3-(Imidazol-4-yl)-2-oxopropyl phosphate + H2O (R03457, EC 4.2.1.19). Catalysed by imidazoleglycerol-phosphate dehydratase: DSQ20_09060.
Step 7: 3-(Imidazol-4-yl)-2-oxopropyl phosphate <=> L-Histidinol phosphate. L-Histidinol phosphate + 2-Oxoglutarate <=> 3-(Imidazol-4-yl)-2-oxopropyl phosphate + L-Glutamate (R03243, EC 2.6.1.9). Catalysed by histidinol-phosphate aminotransferase: hisC (DSQ20_09070).
Step 8: L-Histidinol phosphate => L-Histidinol. Reaction R03013. No gene is listed for this step.
Step 9: L-Histidinol => L-Histidinal. L-Histidinol + NAD+ <=> L-Histidinal + NADH + H+ (R03012, EC 1.1.1.23). Catalysed by histidinol dehydrogenase: hisD (DSQ20_09075).
Step 10: L-Histidinal => L-Histidine. L-Histidinal + H2O + NAD+ <=> L-Histidine + NADH + H+ (R01163, EC 1.1.1.23). Catalysed by histidinol dehydrogenase: hisD.

## Further reactions
L-Histidine => Hercynine. L-Histidine + 3 S-Adenosyl-L-methionine + H+ <=> Hercynine + 3 S-Adenosyl-L-homocysteine (R01169, EC 2.1.1.44). Catalysed by L-histidine Nalpha-methyltransferase: egtD (DSQ20_03505).
